Complex: Predicted complex NYV1-PHO8-VTC1-VTC4
Organism: Saccharomyces cerevisiae S288C
Complex Portal accession: CPX-27534

Components:
- PHO8 (Repressible alkaline phosphatase, UniProt P11491)
- VTC1 (Vacuolar transporter chaperone complex subunit 1, UniProt P40046)
- VTC4 (Vacuolar transporter chaperone complex subunit 4, UniProt P47075)
- NYV1 (Vacuolar v-SNARE NYV1, UniProt Q12255)

Evidence: machine learning method evidence used in automatic assertion (ECO:0008004)